Organism: Mycobacterium hiberniae. Proteins placed by automatic annotation (unreviewed entries).

Other members. Genes: MHIB_12270 (A0A7I7WZ22), pafA (MHIB_15770, A0A7I7WZY4), prcA (MHIB_12300, A0A7I7X084), pup (MHIB_12280, A0A7I7X0L1), prcB (MHIB_12290, A0A7I7X1W4)

Pathway: proteasomal Pup-dependent pathway (protein degradation) in Mycobacterium hiberniae.
